IMP biosynthesis via de novo pathway in Silvanigrella paludirubra

Class: Purine metabolism. Proteins placed by automatic annotation (unreviewed entries).

Sub-pathway: 5-amino-1-(5-phospho-D-ribosyl)imidazole from N(2)-formyl-N(1)-(5-phospho-D-ribosyl)glycinamide
Step 1 of 2: phosphoribosylformylglycinamidine synthase (EC 6.3.5.3). Genes: purL (GCL60_15200, A0A6N6VNB2)
  N(2)-formyl-N(1)-(5-phospho-beta-D-ribosyl)glycinamide + L-glutamine + ATP + H2O = 2-formamido-N(1)-(5-O-phospho-beta-D-ribosyl)acetamidine + L-glutamate + ADP + phosphate + H(+) [RHEA:17129]
Step 2 of 2: phosphoribosylformylglycinamidine cyclo-ligase (EC 6.3.3.1). Genes: purM (GCL60_15235, A0A6N6VQW3)
  2-formamido-N(1)-(5-O-phospho-beta-D-ribosyl)acetamidine + ATP = 5-amino-1-(5-phospho-beta-D-ribosyl)imidazole + ADP + phosphate + H(+) [RHEA:23032]

Sub-pathway: 5-amino-1-(5-phospho-D-ribosyl)imidazole-4-carboxylate from 5-amino-1-(5-phospho-D-ribosyl)imidazole (N5-CAIR route)
Step 1 of 2: 5-(carboxyamino)imidazole ribonucleotide synthase (EC 6.3.4.18). Genes: purK (GCL60_15215, A0A6N6VNV0)
  5-amino-1-(5-phospho-beta-D-ribosyl)imidazole + hydrogencarbonate + ATP = 5-carboxyamino-1-(5-phospho-D-ribosyl)imidazole + ADP + phosphate + 2 H(+) [RHEA:19317]
Step 2 of 2: 5-(carboxyamino)imidazole ribonucleotide mutase (EC 5.4.99.18). Genes: purE (GCL60_15210, A0A6N6VS70)
  5-carboxyamino-1-(5-phospho-D-ribosyl)imidazole + H(+) = 5-amino-1-(5-phospho-D-ribosyl)imidazole-4-carboxylate [RHEA:13193]

Sub-pathway: 5-amino-1-(5-phospho-D-ribosyl)imidazole-4-carboxamide from 5-amino-1-(5-phospho-D-ribosyl)imidazole-4-carboxylate
Step 1 of 2: phosphoribosylaminoimidazolesuccinocarboxamide synthase (EC 6.3.2.6). Genes: purC (GCL60_15225, A0A6N6VNG0)
  5-amino-1-(5-phospho-D-ribosyl)imidazole-4-carboxylate + L-aspartate + ATP = (2S)-2-[5-amino-1-(5-phospho-beta-D-ribosyl)imidazole-4-carboxamido]succinate + ADP + phosphate + 2 H(+) [RHEA:22628]
Step 2 of 2: adenylosuccinate lyase (EC 4.3.2.2). Genes: purB (GCL60_15190, A0A6N6VUA8)
  (2S)-2-[5-amino-1-(5-phospho-beta-D-ribosyl)imidazole-4-carboxamido]succinate = 5-amino-1-(5-phospho-beta-D-ribosyl)imidazole-4-carboxamide + fumarate [RHEA:23920]
  N(6)-(1,2-dicarboxyethyl)-AMP = fumarate + AMP [RHEA:16853]

Sub-pathway: IMP from 5-formamido-1-(5-phospho-D-ribosyl)imidazole-4-carboxamide
Step 1 of 1: IMP cyclohydrolase (EC 3.5.4.10); phosphoribosylaminoimidazolecarboxamide formyltransferase (EC 2.1.2.3). Genes: purH (GCL60_14010, A0A6N6VQN0)
  IMP + H2O = 5-formamido-1-(5-phospho-D-ribosyl)imidazole-4-carboxamide [RHEA:18445]
  (6R)-10-formyltetrahydrofolate + 5-amino-1-(5-phospho-beta-D-ribosyl)imidazole-4-carboxamide = 5-formamido-1-(5-phospho-D-ribosyl)imidazole-4-carboxamide + (6S)-5,6,7,8-tetrahydrofolate [RHEA:22192]

Sub-pathway: N(1)-(5-phospho-D-ribosyl)glycinamide from 5-phospho-alpha-D-ribose 1-diphosphate
Step 1 of 2: amidophosphoribosyltransferase (EC 2.4.2.14). Genes: purF (GCL60_15205, A0A6N6VNT0)
  5-phospho-beta-D-ribosylamine + L-glutamate + diphosphate = 5-phospho-alpha-D-ribose 1-diphosphate + L-glutamine + H2O [RHEA:14905]
